UMP biosynthesis via salvage pathway in Clostridium cylindrosporum DSM 605

Class: Pyrimidine metabolism. Proteins placed by automatic annotation (unreviewed entries).

Sub-pathway: UMP from uracil
Step 1 of 1: uracil phosphoribosyltransferase (EC 2.4.2.9). Genes: upp (CLCY_5c00330, A0A0J8DEX0)
  UMP + diphosphate = 5-phospho-alpha-D-ribose 1-diphosphate + uracil [RHEA:13017]
